Chloroalkane and chloroalkene degradation - Tetragenococcus koreensis
KEGG pathway tkr00625
Organism: Tetragenococcus koreensis (Prokaryotes > Bacteria > Bacilli > Tetragenococcus)
Derived from the reference map by orthology, which does not show that the pathway is active here.
Class: Metabolism > Xenobiotics biodegradation and metabolism

Reactions
Chloroacetaldehyde => Chloroacetic acid. Chloroacetaldehyde + NAD+ + H2O <=> Chloroacetic acid + NADH + H+ (R05286, EC 1.2.1.3). Catalysed by aldehyde dehydrogenase (NAD+): C7K43_03385.
Chloroacetic acid => Glycolate. Chloroacetic acid + H2O <=> Glycolate + Hydrochloric acid (R05287, EC 3.8.1.2). Catalysed by 2-haloacid dehalogenase: C7K43_09750.
trans-3-Chloro-2-propene-1-ol => trans-3-Chloroallyl aldehyde. trans-3-Chloro-2-propene-1-ol + NAD+ <=> trans-3-Chloroallyl aldehyde + NADH + H+ (R05233, EC 1.1.1.1). Catalysed by acetaldehyde dehydrogenase / alcohol dehydrogenase: C7K43_12175.
trans-3-Chloroallyl aldehyde => trans-3-Chloroacrylic acid. trans-3-Chloroallyl aldehyde + H2O <=> trans-3-Chloroacrylic acid + 2 H+ (R05237, EC 1.2.1.3). Catalysed by aldehyde dehydrogenase (NAD+): C7K43_03385.
cis-3-Chloro-2-propene-1-ol => cis-3-Chloroallyl aldehyde. cis-3-Chloro-2-propene-1-ol + NAD+ <=> cis-3-Chloroallyl aldehyde + NADH + H+ (R05234, EC 1.1.1.1). Catalysed by acetaldehyde dehydrogenase / alcohol dehydrogenase: C7K43_12175.
cis-3-Chloroallyl aldehyde => cis-3-Chloroacrylic acid. cis-3-Chloroallyl aldehyde + H2O <=> cis-3-Chloroacrylic acid + 2 H+ (R05238, EC 1.2.1.3). Catalysed by aldehyde dehydrogenase (NAD+): C7K43_03385.
